Tricarboxylic acid cycle in Spirochaeta lutea

Class: Carbohydrate metabolism. Proteins placed by automatic annotation (unreviewed entries).

Sub-pathway: isocitrate from oxaloacetate
Step 1 of 2: citrate synthase (unknown stereospecificity) (EC 2.3.3.16); citrate (Si)-synthase (EC 2.3.3.1). Genes: DC28_13215 (A0A098QWQ0), DC28_05655 (A0A098R2D9)
  oxaloacetate + acetyl-CoA + H2O = citrate + CoA + H(+) [RHEA:16845]
Step 2 of 2: aconitate hydratase (EC 4.2.1.3); 2-methylisocitrate dehydratase (EC 4.2.1.99). Genes: DC28_11365 (A0A098QVH9)
  citrate = D-threo-isocitrate [RHEA:10336]
  (2S,3R)-3-hydroxybutane-1,2,3-tricarboxylate = 2-methyl-cis-aconitate + H2O [RHEA:17941]

Sub-pathway: succinate from succinyl-CoA (ligase route)
Step 1 of 1: succinate--CoA ligase (ADP-forming) (EC 6.2.1.5); succinate--CoA ligase (GDP-forming) (EC 6.2.1.4). Genes: sucD (DC28_13235, A0A098QSS8), sucC (DC28_13240, A0A098QTM4)
  succinate + ATP + CoA = succinyl-CoA + ADP + phosphate [RHEA:17661]
  GTP + succinate + CoA = succinyl-CoA + GDP + phosphate [RHEA:22120]

Sub-pathway: fumarate from succinate (eukaryal route)
Step 1 of 1: succinate dehydrogenase (EC 1.3.5.1). Genes: DC28_13250 (A0A098QU50)
  a quinone + succinate = fumarate + a quinol [RHEA:40523]

Not placed at a step:
Other members. Genes: DC28_00095 (A0A098R4J6)
